2838238.5 (emmamglass/PATHGENN): Fructose and mannose metabolism
Organism: Leptospira sp. mild_001
14 reactions and 16 genes.
The model file names no subsystems; reactions are grouped by the subsystem or pathway that their identifiers have in BiGG, VMH, KEGG or MetaCyc, so a group may be only a fragment of its pathway.
The model names genes by KEGG entries, such as bme:BMEI1779. These are probably homologs, not this organism's own genes.

1. ATP:D-fructose 6-phosphotransferase (rxn32658_c), EC 2.7.1.1, 2.7.1.4
   D-Fructose + ATP <-> 6-O-phosphonato-beta-D-fructofuranose + ADP + H+  (cytosol)
   Genes: bme:BMEI1779

2. D-mannose-6-phosphate aldose-ketose-isomerase (rxn32684_c), EC 5.3.1.8
   D-mannose-6-phosphate <-> 6-O-phosphonato-beta-D-fructofuranose  (cytosol)
   Genes: lil:LA_0656

3. L-fucose:NAD+ 1-oxidoreductase (rxn14044_c), EC 1.1.1.122
   L-Fucose + NAD <-> L-Fucono-1,5-lactone + NADH + H+  (cytosol)
   Genes: con:TQ29_11650

4. Protein-N(pai)-phosphohistidine:sugar N(pai)-phosphotransferase (rxn06348_c), EC 2.7.1.69
   Protein N-pros-phosphohistidine + D-Fructose <-> D-fructose-1-phosphate + Protein histidine  (cytosol)
   Genes: lic:LIC_12955

5. D-Fructose 1-phosphate D-glyceraldehyde-3-phosphate-lyase (rxn38459_c), EC 4.1.2.13
   D-fructose-1-phosphate <-> Glycerone-phosphate + D-Glyceraldehyde  (cytosol)
   Genes: lil:LA_1532

6. Protein-N(pai)-phosphohistidine:sugar N(pai)-phosphotransferase (rxn06983_c), EC 2.7.1.69
   Sorbitol + Protein N-pros-phosphohistidine <-> D-mannitol-1-phosphate + Protein histidine  (cytosol)
   Genes: lbj:LBJ_2844

7. Protein-N(pai)-phosphohistidine:sugar N(pai)-phosphotransferase (rxn06224_c), EC 2.7.1.69
   D-Mannitol + Protein N-pros-phosphohistidine <-> 1-O-phosphonato-D-mannitol + Protein histidine  (cytosol)
   Genes: dat:HRM2_08670

8. D-Allose-6-Phosphate Aldose-Ketose-Isomerase (rxn08113_c), EC 5.3.1.-
   D-Allose 6-phosphate <-> Allulose 6-phosphate  (cytosol)
   Genes: lil:LA_0369

9. Mannose-1-Phosphate Guanylyltransferase (rxn33633_c), EC 2.7.7.13
   D-Mannose1-phosphate + GTP -> PPi + GDP-mannose  (cytosol)
   Genes: lil:LA_1518 or cte:CT2056 or lic:LIC_12201

10. GDP-D-mannose 4,6-dehydratase (rxn38114_c), EC 4.2.1.47
   GDP-mannose -> H2O + GDP-4-dehydro-D-rhamnose  (cytosol)
   Genes: hty:BN2458_PEG0800 or lic:LIC_13168

11. GDP-L-fucose synthase (rxn32399_c), EC 1.1.1.271
   GDP-4-dehydro-D-rhamnose + NADPH + H+ <-> GDP-L-fucose + NADP  (cytosol)
   Genes: lil:LA_1577

12. GDP-6-deoxy-D-mannose:NADP+ 4-oxidoreductase (rxn02440_c), EC 1.1.1.187, 1.1.1.281
   GDP-D-rhamnose + NADP <-> NADPH + H+ + GDP-4-dehydro-D-rhamnose  (cytosol)
   Genes: lil:LA_0235

13. GDP-6-deoxy-D-mannose:NAD+ 4-oxidoreductase (rxn02438_c), EC 1.1.1.187, 1.1.1.281
   GDP-D-rhamnose + NAD <-> NADH + H+ + GDP-4-dehydro-D-rhamnose  (cytosol)
   Genes: lil:LA_0235

14. D-Mannose 6-phosphate 1,6-phosphomutase (rxn32754_c), EC 5.4.2.8
   D-Mannose1-phosphate <-> D-mannose-6-phosphate  (cytosol)
   Genes: lil:LA_3800

Genes: lil:LA_1577, bme:BMEI1779, con:TQ29_11650, lic:LIC_12955, lil:LA_0369, lbj:LBJ_2844, lil:LA_1518, cte:CT2056, lic:LIC_12201, dat:HRM2_08670, hty:BN2458_PEG0800, lic:LIC_13168, lil:LA_1532, lil:LA_0656, lil:LA_0235, lil:LA_3800